Glycogen biosynthesis in Bipolaris maydis C5

Class: Glycan biosynthesis. Proteins placed by automatic annotation (unreviewed entries).

Member: glycogen(starch) synthase (EC 2.4.1.11). Genes: COCHEDRAFT_1134992 (M2U1J9)
  [(1->4)-alpha-D-glucosyl](n) + UDP-alpha-D-glucose = [(1->4)-alpha-D-glucosyl](n+1) + UDP + H(+) [RHEA:18549]
Other members. Genes: COCHEDRAFT_1184636 (M2UHT7), COCHEDRAFT_1195016 (M2UP09)
